# RNA biosynthesis > organelle machinery > transcriptional regulation

Organism: Quercus lobata
Source: MapMan bin assignment (PLAZA 5.0)

RNA biosynthesis > organelle machinery > transcriptional regulation > basal transcription factor (Sigma) (6):
QL04p034691, SIG2, SIG4, SIGC, SIGE, SIGF

RNA biosynthesis > organelle machinery > transcriptional regulation > transcription factor (mTERF) (58):
- LOC115971808 (transcription termination factor MTERF9, chloroplastic-like)
- QL12p024410
- EMB2219 (Mitochondrial transcription termination factor family protein)
- QL12p024418
- QL09p007206
- EMB93 (Mitochondrial transcription termination factor family protein)
- LOC115979438 (Mitochondrial transcription termination factor family protein)
- LOC115952342 (transcription termination factor MTEF18, mitochondrial-like)
- LOC115972576 (transcription termination factor MTERF8, chloroplastic-like)
- LOC115970435 (transcription termination factor MTERF4, chloroplastic-like)
- QL06p008126
- LOC115957239 (Mitochondrial transcription termination factor family protein)
- QL12p024545
- QL02p002798
- QL06p008170
- LOC115967270 (Mitochondrial transcription termination factor family protein)
- QL06p008100
- QL06p008168
- LOC115975404 (Mitochondrial transcription termination factor family protein)
- LOC115953303 (Mitochondrial transcription termination factor family protein)
- QL11p041746
- LOC115987021 (Mitochondrial transcription termination factor family protein)
- QL07p030484
- LOC115993757 (uncharacterized LOC115993757)
- LOC115994315 (uncharacterized LOC115994315)
- PDE191 (Mitochondrial transcription termination factor family protein)
- LOC115979454 (uncharacterized LOC115979454)
- LOC115972596 (transcription termination factor MTERF2, chloroplastic-like)
- LOC115993845 (uncharacterized LOC115993845)
- QL06p008108
- QL08p011500
- QL07p037435
- QL09p041050
- QL06p008257
- QL01p029266
- QL04p031168
- LOC115988501 (Mitochondrial transcription termination factor family protein)
- LOC115965831 (Mitochondrial transcription termination factor family protein)
- QL12p030860
- QL07p031555
- QL04p023231
- QL12p024506
- QL06p008160
- QL12p024502
- QL10p004348
- LOC115949664 (uncharacterized LOC115949664)
- LOC115971521 (uncharacterized LOC115971521)
- QL06p008206
- QL06p008219
- LOC115953132 (transcription termination factor MTERF4, chloroplastic-like)
- LOC115959154 (transcription termination factor MTERF15, mitochondrial-like)
- QL12p030678
- LOC115976469 (uncharacterized LOC115976469)
- QL09p041072
- LOC115976468 (uncharacterized LOC115976468)
- LOC115993560 (Mitochondrial transcription termination factor family protein)
- QL06p008174
- MDA1 (Mitochondrial transcription termination factor family protein)

Identifier: 15.6.2
Parent bin: RNA biosynthesis > organelle machinery
Child terms with annotated genes: RNA biosynthesis > organelle machinery > transcriptional regulation > basal transcription factor (Sigma) (6); RNA biosynthesis > organelle machinery > transcriptional regulation > transcription factor (mTERF) (58)
